Organism: Salegentibacter mishustinae. Proteins placed by automatic annotation (unreviewed entries).

Sub-pathway: 7,8-diaminononanoate from 8-amino-7-oxononanoate (SAM route)
Step 1 of 1: adenosylmethionine--8-amino-7-oxononanoate transaminase (EC 2.6.1.62). Genes: bioA (APR42_10320, A0A0Q9ZFM7)
  (8S)-8-amino-7-oxononanoate + S-adenosyl-L-methionine = S-adenosyl-4-methylsulfanyl-2-oxobutanoate + (7R,8S)-7,8-diammoniononanoate [RHEA:16861]

Sub-pathway: biotin from 7,8-diaminononanoate
Step 1 of 2: dethiobiotin synthase (EC 6.3.3.3). Genes: bioD (APR42_10315, A0A0Q9Z3P0)
  (7R,8S)-7,8-diammoniononanoate + CO2 + ATP = (4R,5S)-dethiobiotin + ADP + phosphate + 3 H(+) [RHEA:15805]
Step 2 of 2: biotin synthase (EC 2.8.1.6). Genes: bioB (APR42_10335, A0A0Q9Z3N5)
  (4R,5S)-dethiobiotin + (sulfur carrier)-SH + 2 reduced [2Fe-2S]-[ferredoxin] + 2 S-adenosyl-L-methionine = (sulfur carrier)-H + biotin + 2 5'-deoxyadenosine + 2 L-methionine + 2 oxidized [2Fe-2S]-[ferredoxin] [RHEA:22060]

Pathway: biotin biosynthesis (cofactor biosynthesis) in Salegentibacter mishustinae.
